Organism: Maridesulfovibrio gilichinskyi. Proteins placed by automatic annotation (unreviewed entries).

Sub-pathway: GMP from XMP (L-Gln route)
Step 1 of 1: GMP synthase (glutamine-hydrolyzing) (EC 6.3.5.2). Genes: guaA (SAMN06295933_3274, A0A1X7ES11)
  XMP + L-glutamine + ATP + H2O = GMP + L-glutamate + AMP + diphosphate + 2 H(+) [RHEA:11680]

Pathway: GMP biosynthesis (purine metabolism) in Maridesulfovibrio gilichinskyi.
